# Cyanoamino acid metabolism - Marinobacter flavimaris
KEGG pathway mfli00460
Organism: Marinobacter flavimaris (Prokaryotes > Bacteria > other Gammaproteobacteria > Marinobacter)
Projected from a reference pathway through KEGG orthologs, so not all of it need apply to this organism.
Only part of this genome's gene assignments is listed here.
Class: Metabolism > Metabolism of other amino acids

Reactions:
  3-Cyano-L-alanine => gamma-Glutamyl-beta-cyanoalanine. 3-Cyano-L-alanine + L-Glutamate <=> gamma-Glutamyl-beta-cyanoalanine + H2O (R03970, EC 2.3.2.2). Catalysed by gamma-glutamyltranspeptidase / glutathione hydrolase: ggt (ACGK9W_04330).
  3-Aminopropiononitrile => gamma-Glutamyl-beta-aminopropiononitrile. 3-Aminopropiononitrile + L-Glutamate <=> gamma-Glutamyl-beta-aminopropiononitrile + H2O (R03971, EC 2.3.2.2). Catalysed by gamma-glutamyltranspeptidase / glutathione hydrolase: ggt.
  Glycine <=> L-Serine. 5,10-Methylenetetrahydrofolate + Glycine + H2O <=> Tetrahydrofolate + L-Serine (R00945, EC 2.1.2.1). Catalysed by glycine hydroxymethyltransferase: glyA (ACGK9W_21115).
